Organism: Hordeum vulgare
Source: MapMan bin assignment (PLAZA 5.0)

Genes assigned to this bin (1):
- Horvu_MOREX_6H01G402700

MapMan bin: Vesicle trafficking > post-Golgi trafficking > clathrin coated vesicle (CCV) machinery > AP-2 cargo adaptor complex > medium subunit mu (AP2M)
Identifier: 22.3.1.3.3
Parent bin: Vesicle trafficking > post-Golgi trafficking > clathrin coated vesicle (CCV) machinery > AP-2 cargo adaptor complex
